Citric Acid Cycle in Pseudomonas anguilliseptica DSM 12111
Subsystem of EMBL GEMs Pseudomonas anguilliseptica DSM 12111, a genome-scale metabolic model of Pseudomonas anguilliseptica DSM 12111. It holds 11 reactions and 17 genes.
The model file names no subsystems; reactions are grouped by the subsystem or pathway that their identifiers have in BiGG, VMH, KEGG or MetaCyc, so a group may be only a fragment of its pathway.

- CoA + S Succinyldihydrolipoamide -> Succinyl-CoA + Dihydrolipoamide in the cytosol. Oxoglutarate dehydrogenase (dihydrolipoamide S-succinyltransferase) (EC 2.3.1.61), encoded by WP_090386133.1.
- ATP + CoA + Succinate <-> ADP + Phosphate + Succinyl-CoA in the cytosol. Succinyl-CoA synthetase (ADP-forming) (EC 6.2.1.5), encoded by WP_090386140.1 and WP_090386142.1.
- Fumarate + H2O <-> L-Malate in the cytosol. Fumarase (EC 4.2.1.2), encoded by WP_090375959.1 or WP_090386391.1.
- L-Malate + Ubiquinone-8 -> Oxaloacetate + Ubiquinol-8 in the cytosol. Malate dehydrogenase (ubiquinone 8 as acceptor), encoded by WP_090375934.1.
- Acetyl-CoA + H2O + Oxaloacetate -> Citrate + CoA + H+ in the cytosol. Citrate synthase (EC 2.3.3.3), encoded by WP_090386118.1.
- Citrate <-> Isocitrate in the cytosol. Aconitase (EC 4.2.1.3), encoded by WP_090386756.1.
- Cis-Aconitate + H2O <-> Isocitrate in the cytosol. Aconitase (half-reaction B, Isocitrate hydro-lyase) (EC 4.2.1.3), encoded by WP_090386756.1.
- Isocitrate + NADP+ <-> 2-Oxoglutarate + CO2 + NADPH in the cytosol. Isocitrate dehydrogenase (NADP) (EC 1.1.1.42), encoded by WP_090386465.1 or WP_090386467.1.
- 2-Oxoglutarate + CoA + NAD+ -> CO2 + NADH + Succinyl-CoA in the cytosol. 2-Oxogluterate dehydrogenase (EC 2.3.1.61), encoded by WP_090386129.1 and WP_090386133.1 and WP_090386137.1.
- Citrate <-> Cis-Aconitate + H2O in the cytosol. Aconitase (half-reaction A, Citrate hydro-lyase) (EC 4.2.1.3), encoded by WP_090386756.1.
- FADH2 + Fumarate -> FAD + Succinate in the cytosol. Succinate dehydrogenase (EC 1.3.5.1), encoded by WP_090378818.1 or (WP_090386121.1 and WP_090386123.1 and WP_090386126.1 and WP_090387804.1).